A KEGG organism pathway
Organism: Cebidichthys violaceus (monkeyface prickleback) (Eukaryotes > Animals > Fishes > other Teleostei)
Genes are placed on KEGG's reference pathway by orthology. The organism may not use every step.

Reaction sequence 1 (genes listed for only part of it)
1) L-Aspartate => Iminoaspartate. L-Aspartate + NAD+ <=> Iminoaspartate + NADH + H+ (R07410, EC 1.4.1.21). Catalysed by aspartate dehydrogenase: aspdh (137885611). Alternatively: L-Aspartate + NADP+ <=> Iminoaspartate + NADPH + H+ (R07407, EC 1.4.1.21). Catalysed by aspartate dehydrogenase: aspdh.
2) Iminoaspartate => Quinolinate. Reaction R04292. No gene is listed for this step.
3) Quinolinate => Nicotinate D-ribonucleotide. Nicotinate D-ribonucleotide + Diphosphate + CO2 <=> Quinolinate + 5-Phospho-alpha-D-ribose 1-diphosphate (R03348, EC 2.4.2.19). Catalysed by nicotinate-nucleotide pyrophosphorylase (carboxylating): 137866400.
4) Nicotinate D-ribonucleotide <=> Deamino-NAD+. ATP + Nicotinate D-ribonucleotide <=> Diphosphate + Deamino-NAD+ (R03005, EC 2.7.7.1, 2.7.7.18). Catalysed by nicotinamide mononucleotide adenylyltransferase: 137866613, nmnat2 (137884338), 137888127, nmnat1 (137889445).
5) Deamino-NAD+ => NAD+. ATP + Deamino-NAD+ + L-Glutamine + H2O <=> AMP + Diphosphate + NAD+ + L-Glutamate (R00257, EC 6.3.5.1). Catalysed by NAD+ synthase (glutamine-hydrolysing): 137888566.

Further reactions
* Nicotinate D-ribonucleotide <=> Nicotinate. Nicotinate D-ribonucleotide + Diphosphate + ADP + Orthophosphate <=> Nicotinate + 5-Phospho-alpha-D-ribose 1-diphosphate + ATP + H2O + H+ (R01724, EC 6.3.4.21). Catalysed by nicotinate phosphoribosyltransferase: naprt (137883557).
* Nicotinate D-ribonucleotide => Nicotinate D-ribonucleoside. Nicotinate D-ribonucleotide + H2O <=> Nicotinate D-ribonucleoside + Orthophosphate (R03346, EC 3.1.3.5). Catalysed by 5'-nucleotidase: 137868058, nt5c2l1 (137868823), 137870885, 137880504, 137885440, 137886458, 137886520, nt5c1aa (137888008); 5'-nucleotidase: 137877543, 137884515.
* Nicotinate D-ribonucleoside <=> Nicotinate. Nicotinate D-ribonucleoside + Orthophosphate <=> Nicotinate + alpha-D-Ribose 1-phosphate + H+ (R02295, EC 2.4.2.1). Catalysed by purine-nucleoside phosphorylase: pnp4a (137880675), pnp5a (137885936), pnp4b (137887155), pnp5b (137888042), pnp6 (137888567).
* Nicotinate D-ribonucleoside => Nicotinate D-ribonucleotide. Nicotinate D-ribonucleotide + ADP <=> Nicotinate D-ribonucleoside + ATP (R03347, EC 2.7.1.173). Catalysed by nicotinamide/nicotinate riboside kinase: 137866111, mibp (137870268), mibp2 (137888683).
* Deamino-NAD+ => Nicotinate D-ribonucleotide. Deamino-NAD+ + H2O <=> AMP + Nicotinate D-ribonucleotide (R03004, EC 3.6.1.22, 3.6.1.9). Catalysed by ectonucleotide pyrophosphatase/phosphodiesterase family member 1/3: 137872911, enpp1 (137892277); NAD+ diphosphatase: nudt12 (137867427), nudt13 (137886655).
* NAD+ => Nicotinamide. NAD+ + H2O <=> Nicotinamide + ADP-ribose (R00102, EC 3.2.2.6). Catalysed by ADP-ribosyl cyclase 1: 137875034, 137875038; NAD(+) hydrolase SARM1: sarm1 (137872029).
* 1-Methylnicotinamide => N1-Methyl-4-pyridone-5-carboxamide. 1-Methylnicotinamide + Oxygen + H2O <=> N1-Methyl-4-pyridone-5-carboxamide + Hydrogen peroxide + H+ (R04085, EC 1.2.3.1). Catalysed by aldehyde oxidase: aox6 (137878899).
* 1-Methylnicotinamide => N1-Methyl-2-pyridone-5-carboxamide. 1-Methylnicotinamide + Oxygen + H2O <=> N1-Methyl-2-pyridone-5-carboxamide + Hydrogen peroxide + H+ (R08408, EC 1.2.3.1). Catalysed by aldehyde oxidase: aox6.
* NAD+ => Nicotinamide D-ribonucleotide. NAD+ + H2O <=> AMP + Nicotinamide D-ribonucleotide (R00103, EC 3.6.1.22, 3.6.1.9). Catalysed by ectonucleotide pyrophosphatase/phosphodiesterase family member 1/3: 137872911, enpp1; NAD+ diphosphatase: nudt12, nudt13.
* Nicotinamide D-ribonucleotide <=> NAD+. ATP + Nicotinamide D-ribonucleotide <=> Diphosphate + NAD+ (R00137, EC 2.7.7.1, 2.7.7.18). Catalysed by nicotinamide mononucleotide adenylyltransferase: 137866613, nmnat2, 137888127, nmnat1.
* NAD+ => NADP+. ATP + NAD+ <=> ADP + NADP+ (R00104, EC 2.7.1.23). Catalysed by NAD+ kinase: nadk2 (137868782), nadka (137889186), nadkb (137892880).
* NADP+ => Nicotinamide. NADP+ + Nicotinate <=> Nicotinamide + Nicotinic acid adenine dinucleotide phosphate (R00119, EC 2.4.99.20). Catalysed by ADP-ribosyl cyclase 1: 137875034, 137875038.
* NAD+ => Nicotinamide. NAD+ + Histone N6-acetyl-L-lysine + H2O <=> Nicotinamide + Histone-L-lysine + O-Acetyl-ADP-ribose + H+ (R10633, EC 2.3.1.286). Catalysed by NAD-dependent protein deacetylase sirtuin 1: sirt1 (137884535); NAD-dependent protein deacetylase sirtuin 2: sirt2 (137869263); NAD-dependent protein deacetylase sirtuin 3: si:dkey-103i16.6 (137881057), sirt3 (137882224); NAD-dependent protein deacetylase/lipoamidase sirtuin 4: sirt4 (137873744); NAD-dependent protein deacetylase sirtuin 5: sirt5 (137883562), 137892790; NAD-dependent protein deacetylase sirtuin 6: sirt6 (137866183); NAD-dependent protein deacetylase sirtuin 7: sirt7 (137886424).
* NAD+ => Nicotinamide. NAD+ + Protein N6-acetyl-L-lysine + H2O <=> Nicotinamide + Protein lysine + O-Acetyl-ADP-ribose + H+ (R10634, EC 2.3.1.286). Catalysed by NAD-dependent protein deacetylase sirtuin 1: sirt1; NAD-dependent protein deacetylase sirtuin 2: sirt2; NAD-dependent protein deacetylase sirtuin 3: si:dkey-103i16.6, sirt3; NAD-dependent protein deacetylase/lipoamidase sirtuin 4: sirt4; NAD-dependent protein deacetylase sirtuin 5: sirt5, 137892790; NAD-dependent protein deacetylase sirtuin 6: sirt6; NAD-dependent protein deacetylase sirtuin 7: sirt7.
* NAD+ <=> NADP+. NADPH + NAD+ + H+ <=> NADP+ + NADH + H+ (R13176, EC 7.1.1.1). Catalysed by proton-translocating NAD(P)+ transhydrogenase: nnt (137868835), nnt2 (137888715).
* Nicotinamide D-ribonucleotide <=> Nicotinamide. Nicotinamide D-ribonucleotide + Diphosphate <=> Nicotinamide + 5-Phospho-alpha-D-ribose 1-diphosphate (R01271, EC 2.4.2.12). Catalysed by nicotinamide phosphoribosyltransferase: nampt2 (137874019), nampt1 (137888102).
* Nicotinamide D-ribonucleotide => Nicotinamide-beta-riboside. Nicotinamide D-ribonucleotide + H2O <=> Nicotinamide-beta-riboside + Orthophosphate (R02323, EC 3.1.3.5). Catalysed by 5'-nucleotidase: 137868058, nt5c2l1, 137870885, 137880504, 137885440, 137886458, 137886520, nt5c1aa; 5'-nucleotidase: 137877543, 137884515.
* Nicotinamide-beta-riboside <=> Nicotinamide. Nicotinamide-beta-riboside + Orthophosphate <=> Nicotinamide + alpha-D-Ribose 1-phosphate (R02294, EC 2.4.2.1). Catalysed by purine-nucleoside phosphorylase: pnp4a, pnp5a, pnp4b, pnp5b, pnp6.
* Nicotinamide-beta-riboside => Nicotinamide D-ribonucleotide. ATP + Nicotinamide-beta-riboside <=> ADP + Nicotinamide D-ribonucleotide (R02324, EC 2.7.1.22). Catalysed by nicotinamide/nicotinate riboside kinase: 137866111, mibp, mibp2.

Name of this pathway: Nicotinate and nicotinamide metabolism - Cebidichthys violaceus (monkeyface prickleback)
KEGG pathway cve00760
Class: Metabolism > Metabolism of cofactors and vitamins

Modules complete in this genome
* NAD biosynthesis, tryptophan => quinolinate => NAD (M00912)
